Biotin biosynthesis in Chryseobacterium pennipullorum

Class: Cofactor biosynthesis. Proteins placed by automatic annotation (unreviewed entries).

Sub-pathway: 7,8-diaminononanoate from 8-amino-7-oxononanoate (SAM route)
Step 1 of 1: adenosylmethionine--8-amino-7-oxononanoate transaminase (EC 2.6.1.62). Genes: bioA (DRF67_16655, A0A3D9AVN5)
  (8S)-8-amino-7-oxononanoate + S-adenosyl-L-methionine = S-adenosyl-4-methylsulfanyl-2-oxobutanoate + (7R,8S)-7,8-diammoniononanoate [RHEA:16861]

Sub-pathway: biotin from 7,8-diaminononanoate
Step 1 of 2: dethiobiotin synthase (EC 6.3.3.3). Genes: bioD (DRF67_16665, A0A3D9AWE3)
  (7R,8S)-7,8-diammoniononanoate + CO2 + ATP = (4R,5S)-dethiobiotin + ADP + phosphate + 3 H(+) [RHEA:15805]
  (7R,8S)-8-amino-7-(carboxyamino)nonanoate + ATP = (4R,5S)-dethiobiotin + ADP + phosphate + H(+) [RHEA:63684]
Step 2 of 2: biotin synthase (EC 2.8.1.6). Genes: bioB (DRF67_16660, A0A3D9AWL9)
  (4R,5S)-dethiobiotin + (sulfur carrier)-SH + 2 reduced [2Fe-2S]-[ferredoxin] + 2 S-adenosyl-L-methionine = (sulfur carrier)-H + biotin + 2 5'-deoxyadenosine + 2 L-methionine + 2 oxidized [2Fe-2S]-[ferredoxin] [RHEA:22060]
